Pyridoxine 5'-phosphate biosynthesis in Hanstruepera neustonica

Class: Cofactor biosynthesis. Proteins placed by automatic annotation (unreviewed entries).

Sub-pathway: pyridoxine 5'-phosphate from D-erythrose 4-phosphate
Step 3 of 5: phosphoserine transaminase (EC 2.6.1.52). Genes: serC (C1T31_09070, A0A2K1DYM2)
  O-phospho-L-serine + 2-oxoglutarate = 3-phosphooxypyruvate + L-glutamate [RHEA:14329]
  4-(phosphooxy)-L-threonine + 2-oxoglutarate = (R)-3-hydroxy-2-oxo-4-phosphooxybutanoate + L-glutamate [RHEA:16573]
Step 5 of 5: pyridoxine 5'-phosphate synthase (EC 2.6.99.2). Genes: pdxJ (C1T31_06545, A0A2K1E128)
  3-amino-2-oxopropyl phosphate + 1-deoxy-D-xylulose 5-phosphate = pyridoxine 5'-phosphate + phosphate + 2 H2O + H(+) [RHEA:15265]
